One subsystem of Path2Models BMID000000141336, a genome-scale metabolic model of Ricinus communis: 5 reactions and 10 genes.
The model assigns no subsystems; reactions are grouped by the KEGG pathway of their KEGG reaction, so a group may be only a fragment of its pathway. Arrows are two-way because the pipeline did not curate directions.

reaction | equation | compartment | EC | gene rule | PMID
trans-3-Chloro-2-propene-1-ol:NAD+ oxidoreductase | H(+) + NADH(2-) + trans-3-Chloroallyl aldehyde ⇌ 3-chloroprop-2-en-1-ol + NAD(+) | intracellular | 1.1.1.1 | LOC8277844 or LOC8277848 or RCOM_0236080 or LOC8276130 or LOC8262224 or LOC8288858 or LOC8267871 | -
cis-3-chloro-2-propene-1-ol:NAD+ oxidoreductase | H(+) + NADH(2-) + cis-3-Chloroallyl aldehyde ⇌ cis-3-chloroprop-2-en-1-ol + NAD(+) | intracellular | 1.1.1.1 | LOC8277844 or LOC8277848 or RCOM_0236080 or LOC8276130 or LOC8262224 or LOC8288858 or LOC8267871 | -
Chloroacetaldehyde:NAD+ oxidoreductase | 2 H(+) + NADH(2-) + chloroacetate ⇌ chloroacetaldehyde + H2O + NAD(+) | intracellular | 1.2.1.-, 1.2.1.3 | LOC8282568 or LOC8277775 or LOC8289031 | -
R05237 | H2O + trans-3-Chloroallyl aldehyde ⇌ 2 H(+) + 3-chloroacrylate | intracellular | 1.2.1.3 | LOC8282568 or LOC8277775 or LOC8289031 | -
R05238 | H2O + cis-3-Chloroallyl aldehyde ⇌ 2 H(+) + cis-3-Chloroacrylic acid | intracellular | 1.2.1.3 | LOC8282568 or LOC8277775 or LOC8289031 | -

Subsystem: Chloroalkane and chloroalkene degradation